Riboflavin metabolism - Zophobihabitans entericus
KEGG pathway orb00740
Organism: Zophobihabitans entericus (Prokaryotes > Bacteria > other Gammaproteobacteria > Zophobihabitans)
The steps and any description are KEGG's general ones. This genome's genes are matched to them by orthology.
Class: Metabolism > Metabolism of cofactors and vitamins

[Riboflavin biosynthesis, plants and bacteria, GTP => riboflavin/FMN/FAD (module M00125, complete in this genome)]
1) GTP => 2,5-Diamino-6-(5-phospho-D-ribosylamino)pyrimidin-4(3H)-one. GTP + 4 H2O <=> Formate + 2,5-Diamino-6-(5-phospho-D-ribosylamino)pyrimidin-4(3H)-one + 2 Orthophosphate (R00425, EC 3.5.4.25). Catalysed by GTP cyclohydrolase II: ribA (IPMB12_05595).
2) 2,5-Diamino-6-(5-phospho-D-ribosylamino)pyrimidin-4(3H)-one => 5-Amino-6-(5'-phosphoribosylamino)uracil. 2,5-Diamino-6-(5-phospho-D-ribosylamino)pyrimidin-4(3H)-one + H2O <=> 5-Amino-6-(5'-phosphoribosylamino)uracil + Ammonia (R03459, EC 3.5.4.26). Catalysed by diaminohydroxyphosphoribosylaminopyrimidine deaminase / 5-amino-6-(5-phosphoribosylamino)uracil reductase: ribD (IPMB12_03750).
3) 5-Amino-6-(5'-phosphoribosylamino)uracil => 5-Amino-6-(5'-phospho-D-ribitylamino)uracil. 5-Amino-6-(5'-phospho-D-ribitylamino)uracil + NADP+ <=> 5-Amino-6-(5'-phosphoribosylamino)uracil + NADPH + H+ (R03458, EC 1.1.1.193). Catalysed by diaminohydroxyphosphoribosylaminopyrimidine deaminase / 5-amino-6-(5-phosphoribosylamino)uracil reductase: ribD.
4) 5-Amino-6-(5'-phospho-D-ribitylamino)uracil => 5-Amino-6-(1-D-ribitylamino)uracil. 5-Amino-6-(5'-phospho-D-ribitylamino)uracil + H2O <=> 5-Amino-6-(1-D-ribitylamino)uracil + Orthophosphate (R07280, EC 3.1.3.104). Catalysed by FMN hydrolase / 5-amino-6-(5-phospho-D-ribitylamino)uracil phosphatase: yigB (IPMB12_06045).
5) New starting compound: D-Ribulose 5-phosphate => L-3,4-Dihydroxybutan-2-one 4-phosphate. D-Ribulose 5-phosphate <=> L-3,4-Dihydroxybutan-2-one 4-phosphate + Formate (R07281, EC 4.1.99.12). Catalysed by 3,4-dihydroxy 2-butanone 4-phosphate synthase: ribB (IPMB12_09915).
6) 5-Amino-6-(1-D-ribitylamino)uracil + L-3,4-Dihydroxybutan-2-one 4-phosphate => 6,7-Dimethyl-8-(D-ribityl)lumazine. 5-Amino-6-(1-D-ribitylamino)uracil + L-3,4-Dihydroxybutan-2-one 4-phosphate <=> 6,7-Dimethyl-8-(D-ribityl)lumazine + 2 H2O + Orthophosphate (R04457, EC 2.5.1.78). Catalysed by 6,7-dimethyl-8-ribityllumazine synthase: ribE (IPMB12_11350).
7) 6,7-Dimethyl-8-(D-ribityl)lumazine => Riboflavin. 2 6,7-Dimethyl-8-(D-ribityl)lumazine <=> Riboflavin + 5-Amino-6-(1-D-ribitylamino)uracil (R00066, EC 2.5.1.9). Catalysed by riboflavin synthase: IPMB12_04755.
8) Riboflavin => FMN. ATP + Riboflavin <=> ADP + FMN (R00549, EC 2.7.1.26). Catalysed by riboflavin kinase / FMN adenylyltransferase: ribF (IPMB12_11265).
9) FMN => FAD. ATP + FMN <=> Diphosphate + FAD (R00161, EC 2.7.7.2). Catalysed by riboflavin kinase / FMN adenylyltransferase: ribF.

[Further reactions]
FMN => Riboflavin. FMN + H2O <=> Riboflavin + Orthophosphate (R00548, EC 3.1.3.102, 3.1.3.2). Catalysed by acid phosphatase (class A): IPMB12_05530; FMN hydrolase / 5-amino-6-(5-phospho-D-ribitylamino)uracil phosphatase: yigB.
Dimethylallyl phosphate + Reduced FMN => Prenylated FMNH2. Dimethylallyl phosphate + Reduced FMN <=> Prenylated FMNH2 + Orthophosphate (R11225, EC 2.5.1.129). Catalysed by flavin prenyltransferase: IPMB12_02430.
Dimethylallyl diphosphate => Dimethylallyl phosphate. Dimethylallyl diphosphate + H2O <=> Dimethylallyl phosphate + Orthophosphate (R12896, EC 3.6.1.-). Catalysed by ADP-ribose diphosphatase: nudF (IPMB12_07905).
Prenol => Dimethylallyl phosphate. Prenol + ATP <=> Dimethylallyl phosphate + ADP (R12897, EC 2.7.1.-). Catalysed by hydroxyethylthiazole kinase: thiM (IPMB12_02270).

[Modules complete in this genome]
Riboflavin biosynthesis, plants and bacteria, GTP => riboflavin/FMN/FAD (M00125)
